Glutathione metabolism - Caenorhabditis briggsae (nematode)
KEGG pathway cbr00480
Organism: Caenorhabditis briggsae (nematode) (Eukaryotes > Animals > other Ecdysozoa > Nematodes)
Projected from a reference pathway through KEGG orthologs, so not all of it need apply to this organism.
Class: Metabolism > Metabolism of other amino acids

[Glutathione biosynthesis, glutamate => glutathione (module M00118, complete in this genome)]
Step 1: L-Glutamate => gamma-L-Glutamyl-L-cysteine. ATP + L-Glutamate + L-Cysteine <=> ADP + Orthophosphate + gamma-L-Glutamyl-L-cysteine (R00894, EC 6.3.2.2). Catalysed by glutamate---cysteine ligase catalytic subunit: Cbr-gcs-1 (CBG_03249); glutamate---cysteine ligase regulatory subunit: CBG_08917, CBG_08918, CBG_12061.
Step 2: gamma-L-Glutamyl-L-cysteine => Glutathione. ATP + gamma-L-Glutamyl-L-cysteine + Glycine <=> ADP + Orthophosphate + Glutathione (R00497, EC 6.3.2.3). Catalysed by glutathione synthase: Cbr-gss-1 (CBG_13395).

[Further reactions]
- gamma-L-Glutamyl-L-cysteine => L-Cysteine + 5-Oxoproline. gamma-L-Glutamyl-L-cysteine <=> 5-Oxoproline + L-Cysteine (R02743, EC 4.3.2.9). Catalysed by gamma-glutamylcyclotransferase: CBG_11175.
- 5-Oxoproline => L-Glutamate. ATP + 5-Oxoproline + 2 H2O <=> ADP + Orthophosphate + L-Glutamate (R00251, EC 3.5.2.9). Catalysed by 5-oxoprolinase (ATP-hydrolysing): CBG_16813.
- NADPH + Glutathione disulfide => NADP+ + Glutathione. 2 Glutathione + NADP+ <=> Glutathione disulfide + NADPH + H+ (R00115, EC 1.8.1.7). Catalysed by glutathione reductase (NADPH): Cbr-gsr-1 (CBG_09773).
- Glutathione => Glutathione disulfide. Hydrogen peroxide + 2 Glutathione <=> Glutathione disulfide + 2 H2O (R00274, EC 1.11.1.9). Catalysed by glutathione peroxidase: CBG_03799, CBG_16080, CBG_16081, CBG_16797, CBG_20879.
- Glutathione => Cys-Gly + L-Glutamate. Glutathione + H2O <=> Cys-Gly + L-Glutamate (R00494, EC 3.4.19.13). Catalysed by gamma-glutamyltranspeptidase / glutathione hydrolase: CBG_13651; gamma-glutamyltranspeptidase / glutathione hydrolase / leukotriene-C4 hydrolase: CBG_05566, CBG_19133, CBG_22061.
- Cys-Gly => Glycine + L-Cysteine. Cys-Gly + H2O <=> L-Cysteine + Glycine (R00899, EC 3.4.11.1, 3.4.11.2). Catalysed by leucyl aminopeptidase: Cbr-lap-2 (CBG_09450); aminopeptidase N: CBG_09515.
- Glutathione + L-Amino acid => (5-L-Glutamyl)-L-amino acid + Cys-Gly. Glutathione + L-Amino acid <=> Cys-Gly + (5-L-Glutamyl)-L-amino acid (R01262, EC 2.3.2.2). Catalysed by gamma-glutamyltranspeptidase / glutathione hydrolase: CBG_13651; gamma-glutamyltranspeptidase / glutathione hydrolase / leukotriene-C4 hydrolase: CBG_05566, CBG_19133, CBG_22061.
- (5-L-Glutamyl)-L-amino acid <=> 5-Oxoproline + L-Amino acid (R03749, EC 4.3.2.9). Catalysed by gamma-glutamylcyclotransferase: CBG_11175.
- Glutathione => Glutathione disulfide. Insulin + 2 Glutathione <=> Reduced insulin + Glutathione disulfide (R02824, EC 1.8.4.2). Catalysed by protein-disulfide reductase (glutathione): CBG_20924.
- RX + Glutathione => R-S-Glutathione. RX + Glutathione <=> Halide + R-S-Glutathione (R03522, EC 2.5.1.18). Catalysed by glutathione S-transferase: Cbr-gst-36 (CBG_01908), Cbr-gst-6.1 (CBG_02264), CBG_02265, Cbr-gst-9 (CBG_02268), Cbr-gst-3 (CBG_03411), CBG_03451, Cbr-gst-4 (CBG_03452), CBG_03453, CBG_04233, CBG_06384, Cbr-gsto-1.1 (CBG_12292), Cbr-gsto-1.2 (CBG_12295), Cbr-gsto-2 (CBG_18105), Cbr-gst-5 (CBG_20632), Cbr-gst-39 (CBG_20648), Cbr-gst-24 (CBG_20670), Cbr-gst-20 (CBG_20671), Cbr-gst-38 (CBG_22850), Cbr-gst-6.2 (CBG_24808), Cbr-gst-7 (CBG_24809); prostaglandin-H2 D-isomerase / glutathione transferase: Cbr-gst-30 (CBG_02278), Cbr-gst-11 (CBG_14247), Cbr-gst-33 (CBG_22411); glutathione S-transferase kappa 1: CBG_05816, CBG_10410; glutathione S-transferase P: Cbr-gst-10.2 (CBG_01286), Cbr-gst-10.1 (CBG_01287), CBG_01288, Cbr-gst-1 (CBG_06825).
- R-S-Glutathione => R-S-Cysteinylglycine + L-Glutamate. R-S-Glutathione + H2O <=> R-S-Cysteinylglycine + L-Glutamate (R03916, EC 2.3.2.2). Catalysed by gamma-glutamyltranspeptidase / glutathione hydrolase: CBG_13651; gamma-glutamyltranspeptidase / glutathione hydrolase / leukotriene-C4 hydrolase: CBG_05566, CBG_19133, CBG_22061.
- R-S-Cysteinylglycine => S-Substituted L-cysteine + Glycine. R-S-Cysteinylglycine + H2O <=> S-Substituted L-cysteine + Glycine (R04951, EC 3.4.11.1, 3.4.11.2). Catalysed by leucyl aminopeptidase: Cbr-lap-2; aminopeptidase N: CBG_09515.
- Glutathione => Glutathione disulfide. Protein dithiol + Glutathione disulfide <=> Protein disulfide + 2 Glutathione (R03915, EC 1.8.4.2). Catalysed by protein-disulfide reductase (glutathione): CBG_20924.
- Glutathione <=> Cys-Gly + 5-Oxoproline (R11861, EC 4.3.2.7). Catalysed by glutathione-specific gamma-glutamylcyclotransferase: CBG_17874.
- Tryparedoxin => Tryparedoxin disulfide. 2'-Deoxyribonucleoside diphosphate + Tryparedoxin disulfide + H2O <=> Ribonucleoside diphosphate + Tryparedoxin (R08363, EC 1.17.4.1). Catalysed by ribonucleoside-diphosphate reductase subunit M1: Cbr-rnr-1 (CBG_10154); ribonucleoside-diphosphate reductase subunit M2: Cbr-rnr-2 (CBG_20205).
- Trypanothione => Trypanothione disulfide. 2'-Deoxyribonucleoside diphosphate + Trypanothione disulfide + H2O <=> Ribonucleoside diphosphate + Trypanothione (R08364, EC 1.17.4.1). Catalysed by ribonucleoside-diphosphate reductase subunit M1: Cbr-rnr-1; ribonucleoside-diphosphate reductase subunit M2: Cbr-rnr-2.
- NADP+ => NADPH. Isocitrate + NADP+ <=> 2-Oxoglutarate + CO2 + NADPH + H+ (R00267, EC 1.1.1.42). Catalysed by isocitrate dehydrogenase: CBG_17397, CBG_21657.
- NADP+ => NADPH. 6-Phospho-D-gluconate + NADP+ <=> D-Ribulose 5-phosphate + CO2 + NADPH + H+ (R01528, EC 1.1.1.44). Catalysed by 6-phosphogluconate dehydrogenase: CBG_17632.
- NADP+ => NADPH. beta-D-Glucose 6-phosphate + NADP+ <=> D-Glucono-1,5-lactone 6-phosphate + NADPH + H+ (R02736, EC 1.1.1.363, 1.1.1.49). Catalysed by glucose-6-phosphate 1-dehydrogenase: Cbr-gspd-1 (CBG_06072).
- L-Ornithine => Putrescine. L-Ornithine <=> Putrescine + CO2 (R00670, EC 4.1.1.17). Catalysed by ornithine decarboxylase: CBG_12014, Cbr-odc-1 (CBG_19040).
- Putrescine => Spermidine. S-Adenosylmethioninamine + Putrescine <=> 5'-Methylthioadenosine + Spermidine (R01920, EC 2.5.1.16). Catalysed by spermidine synthase: Cbr-spds-1 (CBG_07888).
- Cadaverine => Aminopropylcadaverine. S-Adenosylmethioninamine + Cadaverine <=> 5'-Methylthioadenosine + Aminopropylcadaverine (R08359, EC 2.5.1.16). Catalysed by spermidine synthase: Cbr-spds-1.

[Modules complete in this genome]
- Glutathione biosynthesis, glutamate => glutathione (M00118)
